Biosynthesis of unsaturated fatty acids in Thielavia terrestris (strain ATCC 38088 / NRRL 8126)
Subsystem of Path2Models BMID000000142304, a genome-scale metabolic model of Thielavia terrestris (strain ATCC 38088 / NRRL 8126). It holds 11 reactions and 13 genes.
The model assigns no subsystems; reactions are grouped by the KEGG pathway of their KEGG reaction, so a group may be only a fragment of its pathway. Arrows are two-way because the pipeline did not curate directions.

1. R07763, EC 1.1.1.100
   H(+) + 3-Oxostearoyl-[acp] + NADPH ⇌ 3-Hydroxyoctadecanoyl-[acp] + NADP(+)  (intracellular)
   Genes: THITE_2082061 or THITE_2130018 or THITE_2145571 or THITE_2114503

2. R07764, EC 4.2.1.134
   H2O + (2E)-Octadecenoyl-[acp] ⇌ 3-Hydroxyoctadecanoyl-[acp]  (intracellular)
   Genes: THITE_2023698

3. R07759, EC 1.1.1.-, 1.1.1.211, 1.1.1.330
   H(+) + 3-oxooctadecanoyl-CoA(4-) + NADPH ⇌ 3-hydroxyoctadecanoyl-CoA(4-) + NADP(+)  (intracellular)
   Genes: THITE_2082061 or THITE_2114503 or THITE_2130018 or THITE_2145571

4. R07760, EC 4.2.1.-, 4.2.1.134, 4.2.1.17, 4.2.1.74
   H2O + trans-2-octadecenoyl-CoA(4-) ⇌ 3-hydroxyoctadecanoyl-CoA(4-)  (intracellular)
   Genes: THITE_2023698

5. R07761, EC 1.3.1.-, 1.3.1.38
   H(+) + NADPH + trans-2-octadecenoyl-CoA(4-) ⇌ stearoyl-CoA(4-) + NADP(+)  (intracellular)
   Genes: THITE_2123364

6. steroyl-CoA,hydrogen-donor:oxygen oxidoreductase, EC 1.14.19.1
   2 H(+) + 2 ferrocytochrome b5 + stearoyl-CoA(4-) + dioxygen ⇌ 2 ferricytochrome b5 + 2 H2O + oleoyl-CoA(4-)  (intracellular)
   Genes: THITE_125777

7. Palmitoyl-CoA hydrolase, EC 3.1.2.2, 3.1.2.22
   H2O + palmitoyl-CoA ⇌ H(+) + palmitate + CoA  (intracellular)
   Genes: THITE_2077826 or THITE_2109696 or THITE_2115832 or THITE_2124471

8. R07758, EC 2.3.1.199
   H(+) + malonyl-CoA(5-) + palmitoyl-CoA ⇌ CoA + CO(2) + 3-oxooctadecanoyl-CoA(4-)  (intracellular)
   Genes: THITE_69856

9. R07762, EC 2.3.1.179, 2.3.1.199, 2.3.1.41
   CO(2) + 3-Oxostearoyl-[acp] + holo-[acyl-carrier protein] ⇌ carboxyacetyl-[acyl-carrier protein] + palmitoyl-[acyl-carrier protein]  (intracellular)
   Genes: THITE_2119781 or THITE_69856

10. R07765, EC 1.3.1.93
   H(+) + NADH(2-) + (2E)-Octadecenoyl-[acp] ⇌ Octadecanoyl-[acyl-carrier protein] + NAD(+)  (intracellular)
   Genes: THITE_2123364

11. Acyl-[acyl-carrier-protein],hydrogen-donor:oxygen oxidoreductase, EC 1.14.19.2
   Oleoyl-[acyl-carrier protein] + 2 H2O + an oxidized electron acceptor ⇌ Octadecanoyl-[acyl-carrier protein] + AH2 + dioxygen  (intracellular)
   Genes: THITE_125777